Pathway: ErbB signaling pathway - Oncorhynchus clarkii lewisi (westslope cutthroat trout)
KEGG pathway ocla04012
Organism: Oncorhynchus clarkii lewisi (westslope cutthroat trout) (Eukaryotes > Animals > Fishes > other Teleostei)
The steps and any description are KEGG's general ones. This genome's genes are matched to them by orthology.
Class: Environmental Information Processing > Signal transduction

Interactions and regulation (reference wiring, genes placed by orthology):
Key: -> activation, -| inhibition, => induced expression, =| repressed expression, --- binding, -+- dissociation, ..> indirect effect, -/- lost interaction, ... state change.
139390984 [EGF] -> the complex of 139367016 [EGFR] group (139367016 [EGFR], 139376202 [EGFR], 139386810 [EGFR], 139420209 [EGFR]) + 139367016 [EGFR] group; 139367016 [EGFR] group
139367016 [EGFR] group -> plcg1 group (plcg1, plcg2, 139398197 [PLCG1], 139398613 [PLCG1], 139409434 [PLCG1]); 139418100 [CRK]; shc3/139420890 [SHC1]/139410158 [SHC2] (phosphorylation)
139367016 [EGFR] group -> 139368481 [SRC] group (139368481 [SRC], 139370676 [SRC], 139413867 [SRC], 139416755 [SRC]); 139364923 [GRB2]/139424553 [GRB2]
plcg1 group is linked to camk2b1 group (camk2b1, 139367948 [CAMK2], 139376619 [CAMK2], 139379081 [CAMK2], 139381196 [CAMK2], 139387813 [CAMK2], 139390163 [CAMK2], 139395344 [CAMK2], 139408440 [CAMK2], 139411391 [CAMK2], 139416190 [CAMK2], 139418692 [CAMK2]) via D-myo-Inositol 1,4,5-trisphosphate
plcg1 group is linked to prkcab group (prkcab, 139370490 [PRKCA], 139424090 [PRKCA], 139424681 [PRKCA], 139393666 [PRKCB], 139421712 [PRKCB], 139423634 [PRKCB], 139379508 [PRKCG], 139405748 [PRKCG]) via Diacylglycerol
139368481 [SRC] group -> 139373815 [PTK2] group (139373815 [PTK2], 139378532 [PTK2], 139387417 [PTK2], 139396970 [PTK2], 139398589 [PTK2], 139398609 [PTK2], 139399398 [PTK2]) (phosphorylation)
139418100 [CRK] -> 139388717 [ABL1] group (139388717 [ABL1], 139408629 [ABL1], 139406622 [ABL2], 139409273 [ABL2])
shc3/139420890 [SHC1]/139410158 [SHC2] -> 139364923 [GRB2]/139424553 [GRB2]
139364923 [GRB2]/139424553 [GRB2] -> 139370582 [SOS]/139383407 [SOS]
139370582 [SOS]/139383407 [SOS] -> 139402168 [KRAS]
139402168 [KRAS] -> raf1a group (raf1a, araf, 139394699 [BRAF], 139395874 [BRAF], 139368794 [RAF1], 139389247 [ARAF])
raf1a group -> map2k1 group (map2k1, map2k2b, map2k2a, 139377414 [MAP2K2], 139406527 [MAP2K2]) (phosphorylation)
map2k1 group -> 139389479 [ERK] group (139389479 [ERK], 139406861 [ERK], 139410546 [ERK], 139420976 [ERK]) (phosphorylation)
139389479 [ERK] group -> elk1 (phosphorylation)
139367016 [EGFR] group -> plcg1 group; cblb group (cblb, 139383194 [CBL], 139385692 [CBL], 139418194 [CBL], 139423179 [CBL]); 139418100 [CRK] (phosphorylation)
139367016 [EGFR] group -> 139368481 [SRC] group; 139364923 [GRB2]/139424553 [GRB2]
139369437 [TGFA] -> 139367016 [EGFR] group
erbb2 -> shc3/139420890 [SHC1]/139410158 [SHC2] (phosphorylation)
erbb2 -> 139364923 [GRB2]/139424553 [GRB2]
pak1 group (pak1, pak2b, 139385951 [PAK1], 139373085 [PAK2], 139397187 [PAK2], 139406590 [PAK2], 139387956 [PAK3], 139418563 [PAK3], 139382506 [PAK4], 139385875 [PAK4], 139407294 [PAK5], 139415356 [PAK5], 139374284 [PAK6], 139383526 [PAK6], 139414940 [PAK6]) ..> map2k4b group (map2k4b, 139364965 [MAP2K4], 139367911 [MAP2K4], 139421449 [MAP2K4], 139370380 [MAP2K7], 139424615 [MAP2K7])
map2k4b group -> mapk10 group (mapk10, 139366158 [JNK], 139368019 [JNK], 139376519 [JNK], 139382023 [JNK], 139387976 [JNK], 139408936 [JNK], 139409231 [JNK]) (phosphorylation)
mapk10 group -> 139376213 [JUN]; elk1 (phosphorylation)
the complex of 139368419 [ERBB3] group (139368419 [ERBB3], 139371082 [ERBB3], 139413534 [ERBB3], 139416825 [ERBB3]) + erbb2 -> shc3/139420890 [SHC1]/139410158 [SHC2] (phosphorylation)
the complex of 139368419 [ERBB3] group + erbb2 -> 139364923 [GRB2]/139424553 [GRB2]
139368419 [ERBB3] group -> pik3cd group (pik3cd, 139375876 [PIK3CA_B_D], 139379531 [PIK3CA_B_D], 139382907 [PIK3CA_B_D], 139385608 [PIK3CA_B_D], 139386701 [PIK3CA_B_D], 139409298 [PIK3CA_B_D])
pik3cd group is linked to akt3a group (akt3a, 139370502 [AKT], 139375267 [AKT], 139382258 [AKT], 139384197 [AKT], 139385622 [AKT], 139388735 [AKT], 139407184 [AKT], 139415190 [AKT], 139418706 [AKT], 139424690 [AKT]) via Phosphatidylinositol-3,4,5-trisphosphate
akt3a group -> mtor (phosphorylation)
akt3a group -| badb; gsk3ba group (gsk3ba, 139373263 [GSK3B], 139403842 [GSK3B], 139413088 [GSK3B]) (phosphorylation)
mtor -> 139374902 [RPS6KB] group (139374902 [RPS6KB], 139382462 [RPS6KB], 139386411 [RPS6KB], 139418259 [RPS6KB], 139418815 [RPS6KB], 139423102 [RPS6KB]) (phosphorylation)
139381571 [NRG3] -> the complex of erbb4b group (erbb4b, 139372981 [ERBB4], 139380234 [ERBB4], 139402478 [ERBB4]) + erbb4b group; erbb4b group
erbb4b group -> shc3/139420890 [SHC1]/139410158 [SHC2] (phosphorylation)
erbb4b group -> 139364923 [GRB2]/139424553 [GRB2]; pik3cd group
nrg4 -> erbb4b group
the complex of erbb4b group + erbb2 -> shc3/139420890 [SHC1]/139410158 [SHC2] (phosphorylation)
the complex of erbb4b group + erbb2 -> 139364923 [GRB2]/139424553 [GRB2]; pik3cd group

Genes:
139375876: phosphatidylinositol 4,5-bisphosphate 3-kinase catalytic subunit alpha isoform-like [K00922; EC 2.7.1.153]
139379531: phosphatidylinositol 4,5-bisphosphate 3-kinase catalytic subunit alpha isoform [K00922; EC 2.7.1.153]
139382907: phosphatidylinositol 4,5-bisphosphate 3-kinase catalytic subunit beta isoform-like [K00922; EC 2.7.1.153]
139385608: phosphatidylinositol 4,5-bisphosphate 3-kinase catalytic subunit beta isoform-like [K00922; EC 2.7.1.153]
139386701: phosphatidylinositol 4,5-bisphosphate 3-kinase catalytic subunit alpha isoform-like [K00922; EC 2.7.1.153]
139409298: phosphatidylinositol 4,5-bisphosphate 3-kinase catalytic subunit alpha isoform isoform X1 [K00922; EC 2.7.1.153]
pik3cd (139416540): phosphatidylinositol 4,5-bisphosphate 3-kinase catalytic subunit delta isoform isoform X1 [K00922; EC 2.7.1.153]
plcg1 (139367364): 1-phosphatidylinositol 4,5-bisphosphate phosphodiesterase gamma-1 [K01116; EC 3.1.4.11]
139398197: 1-phosphatidylinositol 4,5-bisphosphate phosphodiesterase gamma-1-like [K01116; EC 3.1.4.11]
139398613: 1-phosphatidylinositol 4,5-bisphosphate phosphodiesterase gamma-1-like [K01116; EC 3.1.4.11]
139409434: 1-phosphatidylinositol 4,5-bisphosphate phosphodiesterase gamma-1-like [K01116; EC 3.1.4.11]
badb (139415853): BCL2 associated agonist of cell death b [K02158]
prkcab (139365185): protein kinase C alpha type [K02677; EC 2.7.11.13]
139370490: protein kinase C alpha type isoform X1 [K02677; EC 2.7.11.13]
139424090: protein kinase C alpha type-like [K02677; EC 2.7.11.13]
139424681: protein kinase C alpha type-like [K02677; EC 2.7.11.13]
139373263: glycogen synthase kinase-3 beta isoform X1 [K03083; EC 2.7.11.26]
gsk3ba (139380631): glycogen synthase kinase-3 beta isoform X1 [K03083; EC 2.7.11.26]
139403842: glycogen synthase kinase-3 beta-like [K03083; EC 2.7.11.26]
139413088: glycogen synthase kinase-3 beta-like isoform X1 [K03083; EC 2.7.11.26]
139370582: son of sevenless homolog 1-like isoform X1 [K03099]
139383407: son of sevenless homolog 2-like [K03099]
139390984: epidermal growth factor [K04357]
139367016: melanoma receptor tyrosine-protein kinase-like [K04361; EC 2.7.10.1]
139376202: epidermal growth factor receptor-like isoform X1 [K04361; EC 2.7.10.1]
139386810: epidermal growth factor receptor-like [K04361; EC 2.7.10.1]
139420209: melanoma receptor tyrosine-protein kinase-like [K04361; EC 2.7.10.1]
139364923: growth factor receptor-bound protein 2-like [K04364]
139424553: growth factor receptor-bound protein 2-like [K04364]
139394699: serine/threonine-protein kinase B-raf-like isoform X1 [K04365; EC 2.7.11.1]
139395874: serine/threonine-protein kinase B-raf-like isoform X1 [K04365; EC 2.7.11.1]
139368794: RAF proto-oncogene serine/threonine-protein kinase-like [K04366; EC 2.7.11.1]
raf1a (139416265): raf-1 proto-oncogene, serine/threonine kinase a isoform X1 [K04366; EC 2.7.11.1]
map2k1 (139406296): dual specificity mitogen-activated protein kinase kinase 1 [K04368; EC 2.7.12.2]
139377414: dual specificity mitogen-activated protein kinase kinase 2-like [K04369; EC 2.7.12.2]
map2k2b (139386632): dual specificity mitogen-activated protein kinase kinase 2b [K04369; EC 2.7.12.2]
139406527: dual specificity mitogen-activated protein kinase kinase 2-like [K04369; EC 2.7.12.2]
map2k2a (139409170): dual specificity mitogen-activated protein kinase kinase 2a [K04369; EC 2.7.12.2]
139389479: mitogen-activated protein kinase 1-like [K04371; EC 2.7.11.24]
139406861: mitogen-activated protein kinase 1-like [K04371; EC 2.7.11.24]
139410546: mitogen-activated protein kinase 1 [K04371; EC 2.7.11.24]
139420976: mitogen-activated protein kinase 1-like [K04371; EC 2.7.11.24]
elk1 (139368917): ETS domain-containing protein Elk-1 [K04375]
pak1 (139382956): serine/threonine-protein kinase PAK 1 isoform X1 [K04409; EC 2.7.11.1]
139385951: serine/threonine-protein kinase PAK 1-like isoform X1 [K04409; EC 2.7.11.1]
139373085: serine/threonine-protein kinase PAK 2-like isoform X1 [K04410; EC 2.7.11.1]
139397187: serine/threonine-protein kinase PAK 2-like [K04410; EC 2.7.11.1]
139406590: serine/threonine-protein kinase PAK 2 isoform X1 [K04410; EC 2.7.11.1]
pak2b (139409247): serine/threonine-protein kinase PAK 2b isoform X1 [K04410; EC 2.7.11.1]
139364965: dual specificity mitogen-activated protein kinase kinase 4-like isoform X1 [K04430; EC 2.7.12.2]
139367911: dual specificity mitogen-activated protein kinase kinase 4-like [K04430; EC 2.7.12.2]
map2k4b (139376661): dual specificity mitogen-activated protein kinase kinase 4b isoform X1 [K04430; EC 2.7.12.2]
139421449: dual specificity mitogen-activated protein kinase kinase 4-like isoform X1 [K04430; EC 2.7.12.2]
139370380: dual specificity mitogen-activated protein kinase kinase 7-like isoform X1 [K04431; EC 2.7.12.2]
139424615: dual specificity mitogen-activated protein kinase kinase 7-like isoform X1 [K04431; EC 2.7.12.2]
139418100: adapter molecule crk-like [K04438]
139366158: mitogen-activated protein kinase 9-like isoform X1 [K04440; EC 2.7.11.24]
139368019: mitogen-activated protein kinase 8 isoform X1 [K04440; EC 2.7.11.24]
139376519: mitogen-activated protein kinase 8-like isoform X1 [K04440; EC 2.7.11.24]
139382023: mitogen-activated protein kinase 8-like isoform X1 [K04440; EC 2.7.11.24]
139387976: mitogen-activated protein kinase 9-like [K04440; EC 2.7.11.24]
139408936: mitogen-activated protein kinase 10 isoform X1 [K04440; EC 2.7.11.24]
139409231: mitogen-activated protein kinase 8-like isoform X1 [K04440; EC 2.7.11.24]
mapk10 (139422693): mitogen-activated protein kinase 10 isoform X1 [K04440; EC 2.7.11.24]
139376213: transcription factor Jun-like [K04448]
139370502: RAC-gamma serine/threonine-protein kinase-like [K04456; EC 2.7.11.1]
139375267: RAC-alpha serine/threonine-protein kinase-like [K04456; EC 2.7.11.1]
akt3a (139376841): RAC-gamma serine/threonine-protein kinase [K04456; EC 2.7.11.1]
139382258: RAC-beta serine/threonine-protein kinase [K04456; EC 2.7.11.1]
139384197: RAC-alpha serine/threonine-protein kinase-like isoform X1 [K04456; EC 2.7.11.1]
139385622: RAC-beta serine/threonine-protein kinase-like isoform X1 [K04456; EC 2.7.11.1]
139388735: RAC-beta serine/threonine-protein kinase-like [K04456; EC 2.7.11.1]
139407184: RAC-alpha serine/threonine-protein kinase isoform X1 [K04456; EC 2.7.11.1]
139415190: RAC-alpha serine/threonine-protein kinase isoform X1 [K04456; EC 2.7.11.1]
139418706: RAC-beta serine/threonine-protein kinase-like [K04456; EC 2.7.11.1]
139424690: RAC-gamma serine/threonine-protein kinase-like [K04456; EC 2.7.11.1]
139367948: calcium/calmodulin-dependent protein kinase type II subunit gamma-like isoform X1 [K04515; EC 2.7.11.17]
139376619: calcium/calmodulin-dependent protein kinase type II subunit gamma-like isoform X1 [K04515; EC 2.7.11.17]
139379081: calcium/calmodulin-dependent protein kinase type II subunit delta isoform X1 [K04515; EC 2.7.11.17]
139381196: calcium/calmodulin-dependent protein kinase type II subunit gamma-like isoform X1 [K04515; EC 2.7.11.17]
139387813: calcium/calmodulin-dependent protein kinase type II subunit beta-like isoform X1 [K04515; EC 2.7.11.17]
139390163: calcium/calmodulin-dependent protein kinase type II subunit beta-like isoform X1 [K04515; EC 2.7.11.17]
139395344: calcium/calmodulin-dependent protein kinase type II delta 2 chain-like [K04515; EC 2.7.11.17]
139408440: calcium/calmodulin-dependent protein kinase type II subunit beta-like isoform X1 [K04515; EC 2.7.11.17]
camk2b1 (139411206): calcium/calmodulin-dependent protein kinase (CaM kinase) II beta 1 isoform X1 [K04515; EC 2.7.11.17]
139411391: calcium/calmodulin-dependent protein kinase type II subunit gamma-like isoform X1 [K04515; EC 2.7.11.17]
139416190: calcium/calmodulin-dependent protein kinase type II delta chain isoform X1 [K04515; EC 2.7.11.17]
139418692: calcium/calmodulin-dependent protein kinase type II subunit alpha isoform X1 [K04515; EC 2.7.11.17]
139374902: ribosomal protein S6 kinase beta-2-like [K04688; EC 2.7.11.1]
139382462: ribosomal protein S6 kinase beta-1-like isoform X1 [K04688; EC 2.7.11.1]
139386411: ribosomal protein S6 kinase beta-1 isoform X1 [K04688; EC 2.7.11.1]
139418259: ribosomal protein S6 kinase beta-1-like [K04688; EC 2.7.11.1]
139418815: ribosomal protein S6 kinase beta-2-like isoform X1 [K04688; EC 2.7.11.1]
139423102: ribosomal protein S6 kinase beta-1-like [K04688; EC 2.7.11.1]
139383194: E3 ubiquitin-protein ligase CBL-like [K04707; EC 2.3.2.27]
139385692: E3 ubiquitin-protein ligase CBL-like [K04707; EC 2.3.2.27]
139418194: E3 ubiquitin-protein ligase CBL-like [K04707; EC 2.3.2.27]
139423179: E3 ubiquitin-protein ligase CBL-like [K04707; EC 2.3.2.27]
erbb2 (139368263): receptor tyrosine-protein kinase erbB-2 [K05083; EC 2.7.10.1]
139368419: receptor tyrosine-protein kinase erbB-3-like [K05084; EC 2.7.10.1]
139371082: receptor tyrosine-protein kinase erbB-3-like isoform X1 [K05084; EC 2.7.10.1]
139413534: receptor tyrosine-protein kinase erbB-3-like isoform X1 [K05084; EC 2.7.10.1]
139416825: receptor tyrosine-protein kinase erbB-3-like [K05084; EC 2.7.10.1]
139372981: receptor tyrosine-protein kinase erbB-4-like [K05085; EC 2.7.10.1]
139380234: receptor tyrosine-protein kinase erbB-4-like [K05085; EC 2.7.10.1]
erbb4b (139401320): receptor tyrosine-protein kinase erbB-4 isoform X1 [K05085; EC 2.7.10.1]
139402478: receptor tyrosine-protein kinase erbB-4-like [K05085; EC 2.7.10.1]
139381571: pro-neuregulin-3, membrane-bound isoform-like [K05457]
nrg4 (139372089): neuregulin 4 [K05458]
139368481: proto-oncogene tyrosine-protein kinase Src-like isoform X1 [K05704; EC 2.7.10.2]
139370676: proto-oncogene tyrosine-protein kinase Src-like isoform X1 [K05704; EC 2.7.10.2]
139413867: proto-oncogene tyrosine-protein kinase Src-like [K05704; EC 2.7.10.2]
139416755: proto-oncogene tyrosine-protein kinase Src isoform X1 [K05704; EC 2.7.10.2]
139373815: focal adhesion kinase 1-like isoform X1 [K05725; EC 2.7.10.2]
139378532: focal adhesion kinase 1-like [K05725; EC 2.7.10.2]
139387417: focal adhesion kinase 1-like isoform X1 [K05725; EC 2.7.10.2]
139396970: focal adhesion kinase 1-like [K05725; EC 2.7.10.2]
139398589: focal adhesion kinase 1-like [K05725; EC 2.7.10.2]
139398609: focal adhesion kinase 1-like [K05725; EC 2.7.10.2]
139399398: focal adhesion kinase 1-like isoform X1 [K05725; EC 2.7.10.2]
139387956: serine/threonine-protein kinase PAK 3 isoform X1 [K05733; EC 2.7.11.1]
139418563: serine/threonine-protein kinase PAK 3-like [K05733; EC 2.7.11.1]
139382506: serine/threonine-protein kinase PAK 4-like [K05734; EC 2.7.11.1]
139385875: serine/threonine-protein kinase PAK 4-like [K05734; EC 2.7.11.1]
139374284: serine/threonine-protein kinase PAK 6-like [K05735; EC 2.7.11.1]
139383526: serine/threonine-protein kinase PAK 6-like [K05735; EC 2.7.11.1]
139414940: serine/threonine-protein kinase PAK 6-like [K05735; EC 2.7.11.1]
139407294: serine/threonine-protein kinase PAK 5-like [K05736; EC 2.7.11.1]
139415356: serine/threonine-protein kinase PAK 5-like isoform X1 [K05736; EC 2.7.11.1]
plcg2 (139391117): 1-phosphatidylinositol 4,5-bisphosphate phosphodiesterase gamma-2 [K05859; EC 3.1.4.11]
139420890: SHC-transforming protein 1-like isoform X1 [K06279]
139388717: tyrosine-protein kinase ABL1-like isoform X1 [K06619; EC 2.7.10.2]
139408629: tyrosine-protein kinase ABL1-like [K06619; EC 2.7.10.2]
mtor (139416417): serine/threonine-protein kinase mTOR isoform X1 [K07203; EC 2.7.11.1]
139402168: GTPase KRas-like [K07827]
139369437: protransforming growth factor alpha-like [K08774]
139389247: serine/threonine-protein kinase A-Raf-like isoform X1 [K08845; EC 2.7.11.1]
araf (139411107): serine/threonine-protein kinase A-Raf [K08845; EC 2.7.11.1]
139406622: tyrosine-protein kinase ABL2-like isoform X1 [K08887; EC 2.7.10.2]
139409273: tyrosine-protein kinase ABL2-like isoform X1 [K08887; EC 2.7.10.2]
139410158: SHC-transforming protein 2-like [K17447]
shc3 (139421860): SHC-transforming protein 3 [K17448]
139393666: protein kinase C beta type-like [K19662; EC 2.7.11.13]
139421712: protein kinase C beta type-like [K19662; EC 2.7.11.13]
139423634: protein kinase C beta type-like [K19662; EC 2.7.11.13]
139379508: protein kinase C alpha type-like [K19663; EC 2.7.11.13]
139405748: protein kinase C alpha type-like [K19663; EC 2.7.11.13]
cblb (139392740): E3 ubiquitin-protein ligase CBL-B isoform X1 [K22517; EC 2.3.2.27]
